Pathway: Methane metabolism - Entomomonas moraniae
KEGG pathway emo00680
Organism: Entomomonas moraniae (Prokaryotes > Bacteria > other Gammaproteobacteria > Entomomonas)
Genes are placed on KEGG's reference pathway by orthology. The organism may not use every step.
Class: Metabolism > Energy metabolism

Serine biosynthesis, glycerate-3P => serine (module M00020, complete in this genome):
Step 1: 3-Phospho-D-glycerate => 3-Phosphonooxypyruvate. 3-Phospho-D-glycerate + NAD+ <=> 3-Phosphonooxypyruvate + NADH + H+ (R01513, EC 1.1.1.95). Catalysed by D-3-phosphoglycerate dehydrogenase / 2-oxoglutarate reductase: DM558_13065.
Step 2: 3-Phosphonooxypyruvate => O-Phospho-L-serine. O-Phospho-L-serine + 2-Oxoglutarate <=> 3-Phosphonooxypyruvate + L-Glutamate (R04173, EC 2.6.1.52). Catalysed by phosphoserine aminotransferase: DM558_11410.
Step 3: O-Phospho-L-serine => L-Serine. O-Phospho-L-serine + H2O <=> L-Serine + Orthophosphate (R00582, EC 3.1.3.3). Catalysed by phosphoserine phosphatase: serB (DM558_11585); phosphoserine / homoserine phosphotransferase: thrH (DM558_06460).

Formaldehyde assimilation, xylulose monophosphate pathway (module M00344, partly present):
Step 1: Formaldehyde => Glycerone. Reaction R01440. No gene is listed for this step.
Step 2: Glycerone => Glycerone phosphate. Reaction R01011. No gene is listed for this step.
Step 3: Glycerone phosphate <=> D-Fructose 1,6-bisphosphate. D-Fructose 1,6-bisphosphate <=> Glycerone phosphate + D-Glyceraldehyde 3-phosphate (R01068, EC 4.1.2.13). Catalysed by fructose-bisphosphate aldolase, class II: fba (DM558_11370).
Step 4: D-Fructose 1,6-bisphosphate => D-Fructose 6-phosphate. D-Fructose 1,6-bisphosphate + H2O <=> D-Fructose 6-phosphate + Orthophosphate (R00762, EC 3.1.3.11). Catalysed by fructose-1,6-bisphosphatase I: DM558_03230.

Further reactions:
  Glycine => L-Serine. 5,10-Methylenetetrahydrofolate + Glycine + H2O <=> Tetrahydrofolate + L-Serine (R00945, EC 2.1.2.1). Catalysed by glycine hydroxymethyltransferase: DM558_02945.
  D-Glycerate => 2-Phospho-D-glycerate. D-Glycerate + ATP <=> 2-Phospho-D-glycerate + ADP (R08572, EC 2.7.1.165). Catalysed by glycerate 2-kinase: DM558_10530.
  2-Phospho-D-glycerate <=> Phosphoenolpyruvate. 2-Phospho-D-glycerate <=> Phosphoenolpyruvate + H2O (R00658, EC 4.2.1.11). Catalysed by enolase 1/2/3: DM558_10525, DM558_13085.
  Oxaloacetate => (S)-Malate. (S)-Malate + NAD+ <=> Oxaloacetate + NADH + H+ (R00342, EC 1.1.1.37). Catalysed by malate dehydrogenase: DM558_01225.
  Acetate <=> Acetyl phosphate. ATP + Acetate <=> ADP + Acetyl phosphate (R00315, EC 2.7.2.1). Catalysed by acetate kinase: DM558_14875.
  Acetyl phosphate <=> Acetyl-CoA. Acetyl-CoA + Orthophosphate <=> CoA + Acetyl phosphate (R00230, EC 2.3.1.8). Catalysed by phosphate acetyltransferase: DM558_14870.
  (2R)-3-Sulfolactate => 3-Sulfopyruvate. (2R)-3-Sulfolactate + NAD+ <=> 3-Sulfopyruvate + NADH + H+ (R07136, EC 1.1.1.37). Catalysed by malate dehydrogenase: DM558_01225.
  L-Serine => 5,10-Methylenetetrahydromethanopterin. L-Serine + 5,6,7,8-Tetrahydromethanopterin <=> 5,10-Methylenetetrahydromethanopterin + Glycine + H2O (R09099, EC 2.1.2.1). Catalysed by glycine hydroxymethyltransferase: DM558_02945.
  2-Phospho-D-glycerate <=> 3-Phospho-D-glycerate (R01518, EC 5.4.2.12). Catalysed by 2,3-bisphosphoglycerate-independent phosphoglycerate mutase: DM558_12075.
  CO2 => Formate. CO2 + Hydrogen <=> Formate (R12754, EC 1.17.98.5). Catalysed by formate dehydrogenase (hydrogenase) / hydrogen-dependent carbon dioxide reductase: DM558_01440.
  Pyruvate => Phosphoenolpyruvate. ATP + Pyruvate + H2O <=> AMP + Phosphoenolpyruvate + Orthophosphate (R00199, EC 2.7.9.2). Catalysed by pyruvate, water dikinase: DM558_05330.
  S-(Hydroxymethyl)glutathione => S-Formylglutathione. S-(Hydroxymethyl)glutathione + NAD+ <=> S-Formylglutathione + NADH + H+ (R06983, EC 1.1.1.284). Catalysed by S-(hydroxymethyl)glutathione dehydrogenase / alcohol dehydrogenase: DM558_14170.
  S-Formylglutathione => Formate. S-Formylglutathione + H2O <=> Formate + Glutathione (R00527, EC 3.1.2.12). Catalysed by S-formylglutathione hydrolase: fghA (DM558_14165).

Modules complete in this genome:
  Serine biosynthesis, glycerate-3P => serine (M00020)
